Erythritol degradation in Acetobacter okinawensis

Class: Carbohydrate metabolism. Proteins placed by automatic annotation (unreviewed entries).

Member: L-erythrulose-1-phosphate isomerase (EC 5.3.1.33). Genes: tpiA (HK26_11410, A0A252BX33)
  L-erythrulose 1-phosphate = D-erythrulose 4-phosphate [RHEA:49588]
